TCA cycle, glyoxylate bypass in Ensifer adhaerens Casida A

Genome GCF_000697965.2 (Alphaproteobacteria); 2 of 2 orthologous groups present.

- AceA, Isocitrate lyase (COG2224; EC 4.1.3.1): FA04_RS01665 (WP_034800818.1, 429 aa)
  D-threo-isocitrate = glyoxylate + succinate
- AceB, Malate synthase (COG2225; EC 2.3.3.9): FA04_RS18070 (WP_034802138.1, 723 aa)
  glyoxylate + acetyl-CoA + H2O = (S)-malate + CoA + H(+)
